Pathway: Efferocytosis - Aquaspirillum sp. LM1
KEGG pathway aql04148
Organism: Aquaspirillum sp. LM1 (Prokaryotes > Bacteria > Betaproteobacteria > Aquaspirillum)
The steps and any description are KEGG's general ones. This genome's genes are matched to them by orthology.
Only part of this genome's gene assignments is listed here.
Class: Cellular Processes > Transport and catabolism

Genes:
BXU06_11300: ubiquinol-cytochrome c reductase iron-sulfur subunit [K00411; EC 7.1.1.8]
BXU06_09415: decarboxylase [K01581; EC 4.1.1.17]
